Cobalamin transport and metabolism - Lysobacter auxotrophicus
KEGG pathway laux04980
Organism: Lysobacter auxotrophicus (Prokaryotes > Bacteria > other Gammaproteobacteria > Lysobacter)
The steps and any description are KEGG's general ones. This genome's genes are matched to them by orthology.
Class: Organismal Systems > Digestive system

## Interactions and regulation (reference wiring, genes placed by orthology)
  Key: -> activation, -| inhibition, => induced expression, =| repressed expression, --- binding, -+- dissociation, ..> indirect effect, -/- lost interaction, ... state change.
  LA521A_08760 [MMAB] -> Cob(II)alamin (binding/association)

## Genes
  LA521A_08760: cob(I)yrinic acid a,c-diamide adenosyltransferase [K00798; EC 2.5.1.17]
  metH (LA521A_14990): methionine synthase [K00548; EC 2.1.1.13]
  LA521A_15000: homocysteine S-methyltransferase family protein [K00548; EC 2.1.1.13]
